Secondary metabolism > betaines > glycinebetaine biosynthesis
Petunia axillaris, MapMan bin assignment (PLAZA 5.0)

Identifier: 9.3.1
Parent bin: Secondary metabolism > betaines
Child terms with annotated genes: Secondary metabolism > betaines > glycinebetaine biosynthesis > choline monooxygenase (1); Secondary metabolism > betaines > glycinebetaine biosynthesis > betaine-aldehyde dehydrogenase (2)

Secondary metabolism > betaines > glycinebetaine biosynthesis > choline monooxygenase (1):
Peaxi162Scf00046g00533

Secondary metabolism > betaines > glycinebetaine biosynthesis > betaine-aldehyde dehydrogenase (2):
Peaxi162Scf00017g02622, Peaxi162Scf00689g00420
